# Arginine biosynthesis - Campylobacter novaezeelandiae
KEGG pathway cnv00220
Organism: Campylobacter novaezeelandiae (Prokaryotes > Bacteria > Campylobacterota > Campylobacter)
Derived from the reference map by orthology, which does not show that the pathway is active here.
Only part of this genome's gene assignments is listed here.
Class: Metabolism > Amino acid metabolism

## Reactions
  Ammonia => L-Glutamine. ATP + L-Glutamate + Ammonia <=> ADP + Orthophosphate + L-Glutamine (R00253, EC 6.3.1.2). Catalysed by glutamine synthetase: glnA (CNZW441b_0609).
  L-Glutamine => Carbamoyl phosphate. 2 ATP + L-Glutamine + HCO3- + H2O <=> 2 ADP + Orthophosphate + L-Glutamate + Carbamoyl phosphate (R00575, EC 6.3.5.5). Catalysed by carbamoyl-phosphate synthase large subunit: carB (CNZW441b_1145); carbamoyl-phosphate synthase small subunit: carA (CNZW441b_1412).
  L-Glutamine => Ammonia. L-Glutamine + H2O <=> L-Glutamate + Ammonia (R00256, EC 3.5.1.2, 6.3.5.5). Catalysed by carbamoyl-phosphate synthase large subunit: carB; carbamoyl-phosphate synthase small subunit: carA; phosphoribosylformylglycinamidine synthase subunit PurQ / glutaminase: purQ (CNZW441b_1165).
  2-Oxoglutarate => L-Glutamate. L-Aspartate + 2-Oxoglutarate <=> Oxaloacetate + L-Glutamate (R00355, EC 2.6.1.1). Catalysed by aspartate aminotransferase: aspB (CNZW441b_0937).
